283686.18 (emmamglass/ProbioticsAndWomensHealth), a genome-scale metabolic model of Kosakonia radicincitans: subsystems with one or two reactions
The model file names no subsystems; reactions are grouped by the subsystem or pathway that their identifiers have in BiGG, VMH, KEGG or MetaCyc, so a group may be only a fragment of its pathway.
The model names genes by KEGG entries, such as krd:A3780_16165. These are probably homologs, not this organism's own genes.

Ethylbenzene degradation
- Benzoyl acetyl-CoA + CoA ⇌ Benzoyl-CoA + Acetyl-CoA in the cytosol. R05506 (EC 2.3.1.-, 2.3.1.16), encoded by krd:A3780_16165 or krd:A3780_25805.

molybdenum cofactor biosynthesis
- Molybdopterin + ATP ⇌ 5'-O-{[({[(5aR,8R,9aR)-2-amino-4-oxo-6-sulfanyl-7-sulfido-3,5,5a,8,9a,10-hexahydro-4H-pyrano[3,2-g]pteridin-8-yl]methoxy}phosphinato)oxy]phosphinato}adenosine + PPi in the cytosol. ATP:molybdopterin adenylyltransferase (EC 2.7.7.75), encoded by krd:A3780_02390 or bbay:A4V04_07180 or krd:A3780_06975 or rpne:NCTC8284_03738.
- Molybdate + H+ + 5'-O-{[({[(5aR,8R,9aR)-2-amino-4-oxo-6-sulfanyl-7-sulfido-3,5,5a,8,9a,10-hexahydro-4H-pyrano[3,2-g]pteridin-8-yl]methoxy}phosphinato)oxy]phosphinato}adenosine ⇌ Mo-molybdopterin + H2O + AMP in the cytosol. Adenylyl-Molybdopterin:Molybdate Molybdate Transferase (Amp-Forming) (EC 2.10.1.1), encoded by krd:A3780_07250 or asr:WL1483_2535 or iva:Isova_2221 or ssal:SPISAL_00235 or aai:AARI_04680.

superpathway of seleno-compound metabolism
- Selenide + O-Acetyl-L-serine ⇌ Selenocysteine + Acetate in the cytosol. O3-Acetyl-L-serine acetate-lyase (adding hydrogen sulfide) (EC 2.5.1.47), encoded by krd:A3780_16745 or krd:A3780_04625 or pfla:Pflav_073950.

Naphthalene degradation
- (2-Naphthyl)methanol + NAD ⇌ 2-Naphthaldehyde + NADH + H+ in the cytosol. Alcohol:Nad+ Oxidoreductase (EC 1.1.1.1), encoded by rle:pRL100135 or kor:AWR26_12845 or scl:sce0475 or kor:AWR26_11015 or kor:AWR26_12230 or reh:H16_B1699 or pek:FFJ24_001340 or reh:H16_B0517 or gfl:GRFL_0151 or hya:HY04AAS1_1631 or krd:A3780_25090 or krd:A3780_12375.
- 1-Naphthalenemethanol + NAD ⇌ 1-Naphthaldehyde + NADH + H+ in the cytosol. 1-Hydroxymethylnaphthalene:Nad+ Oxidoreductase (EC 1.1.1.1), encoded by rle:pRL100135 or kor:AWR26_12845 or scl:sce0475 or kor:AWR26_11015 or kor:AWR26_12230 or reh:H16_B1699 or pek:FFJ24_001340 or reh:H16_B0517 or gfl:GRFL_0151 or hya:HY04AAS1_1631 or krd:A3780_25090 or krd:A3780_12375.

Retinol metabolism
- Retinol + NAD ⇌ Retinal + NADH + H+ in the cytosol. Retinol Dehydrogenase (EC 1.1.1.1, 1.1.1.105), encoded by rle:pRL100135 or kor:AWR26_12845 or scl:sce0475 or kor:AWR26_11015 or kor:AWR26_12230 or reh:H16_B1699 or pek:FFJ24_001340 or reh:H16_B0517 or gfl:GRFL_0151 or hya:HY04AAS1_1631 or krd:A3780_25090.

polymyxin resistance
- Undecaprenyl phosphate alpha-L-Ara4FN + H2O ⇌ Undecaprenyl phosphate alpha-L-Ara4N + Formate in the cytosol. 4-Deoxy-4-Formamido-L-Arabinose-Phosphoundecaprenol Amidohydrolase (EC 3.5.1.-), encoded by krd:A3780_23410.

patulin biosynthesis
- 3 Malonyl-CoA + NADPH + Acetyl-CoA + 3 H+ → 6-Methylsalicylate + H2O + NADP + 4 CoA + 3 CO2 in the cytosol. Acyl-Coa:Malonyl-Coa C-Acyltransferase (Decarboxylating, Oxoacyl-Reducing, Thioester-Hydrolysing And Cyclizing) (EC 2.3.1.165), encoded by mcab:HXZ27_20980.

N-Glycan biosynthesis
- Dolichyl phosphate + UDP-glucose + H+ ⇌ Dolichyl beta-D-glucosyl phosphate + UDP in the cytosol. Dolichyl-phosphate beta-glucosyltransferase (EC 2.4.1.117), encoded by asoc:CB4_04185.
- GDP-mannose + H+ + Dolichyl phosphate ⇌ Dolichyl phosphate D-mannose + GDP in the cytosol. GDPmannose:dolichyl-phosphate O-beta-D-mannosyltransferase (EC 2.4.1.83), encoded by ldn:H9L06_09465 or glp:Glo7428_3720 or sphi:TS85_03365 or iho:Igni_0440.

acetyl-CoA fermentation to butanoate II
- 3-Hydroxybutanoyl-CoA + NADP ⇌ Acetoacetyl-CoA + NADPH + H+ in the cytosol. (S)-3-Hydroxybutanoyl-CoA:NADP+ oxidoreductase (EC 1.1.1.157, 1.1.1.36), encoded by krd:A3780_21195.

Caprolactam degradation
- 2-Oxepanone + H2O → 6-Hydroxyhexanoate + H+ in the cytosol. epsilon-Caprolactone lactonohydrolase (EC 3.1.1.-, 3.1.1.17), encoded by paeb:NCGM1900_4383 or lmoi:VV02_08280 or gim:F1728_26430 or krd:A3780_19065 or brk:CWS35_14895 or mut:GVT53_12970 or lmoi:VV02_16325 or kphy:AOZ06_24390.
- N-Cyclohexylformamide + H+ ⇌ Cyclohexyl isocyanide + H2O in the cytosol. N-cyclohexylformamide hydro-lyase (EC 4.2.1.103), encoded by pseg:D3H65_21020 or pstg:E8M01_19930 or aua:M673_22285 or nsr:NS506_06697 or tgr:Tgr7_1680 or lrz:BJI69_17595.

superpathway of (Kdo)2-lipid A biosynthesis
- D-Ribulose5-phosphate ⇌ D-Arabinose5-phosphate in the cytosol. D-Arabinose-5-Phosphate Aldose-Ketose-Isomerase (EC 5.3.1.13), encoded by krd:A3780_18575 or krd:A3780_22130 or lmt:LMRG_00183.

Steroid degradation
- 3-Hydroxy-5,9,17-trioxo-4,5:9,10-disecoandrosta-1(10),2-dien-4-oate + H2O → 3-[(3aS,4S,7aS)-7a-methyl-1,5-dioxo-octahydro-1H-inden-4-yl]propanoate + (2Z,4Z)-2-hydroxyhexa-2,4-dienoate + H+ in the cytosol. 4,5:9,10-Diseco-3-Hydroxy-5,9,17-Trioxoandrosta-1(10),2-Diene-4-Oate Hydrolase ( (2Z,4Z)-2-Hydroxyhexa-2,4-Dienoate-Forming) (EC 3.7.1.17), encoded by kak:Kalk_07850 or sini:GT972_14675.
- 3-HSA + O2 + FMNH2 → 3,4-Dihydroxy-9,10-secoandrosta-1,3,5(10)-triene-9,17-dione + H2O + FMN in the cytosol. 3-Hydroxy-9,10-Secoandrosta-1,3,5(10)-Triene-9,17-Dione,Fmnh2:Oxygen Oxidoreductase (EC 1.14.14.12), encoded by tbi:Tbis_1633.

beta-alanine biosynthesis II
- ATP + CoA + Propionate → PPi + AMP + H+ + Propionyl-CoA in the cytosol. Propionate--Coa Ligase (EC 6.2.1.1, 6.2.1.17), encoded by krd:A3780_00300 or hyb:Q5W_03760.

benzoyl-CoA degradation I (aerobic)
- NADPH + O2 + H+ + Benzoyl-CoA → 2,3-Dihydro-2,3-dihydroxybenzoyl-CoA + H2O + NADP in the cytosol. Benzoyl-Coa,Nadph:Oxygen Oxidoreductase (2,3-Hydroxylating) (EC 1.14.12.21, 1.14.13.208), encoded by ppk:U875_06790.

superpathway of cytosolic glycolysis (plants), pyruvate dehydrogenase and TCA cycle
- NAD + CoA + 2-Oxoglutarate ⇌ NADH + CO2 + Succinyl-CoA in the cytosol. 2-Oxoglutarate dehydrogenase complex (EC 1.2.1.M9, 1.2.4.2, 1.8.1.4), encoded by kor:AWR26_17575 or kor:AWR26_20895 or krd:A3780_06675.

lactose degradation II
- 3-Ketolactose + H2O ⇌ 3-Keto-beta-D-galactose + beta-D-Glucose in the cytosol. 3-Ketolactose Hydrolase (EC 3.2.1.23), encoded by fgg:FSB75_17425 or kpnk:BN49_2708 or krd:A3780_04755 or pmw:B2K_29645 or lrs:PX52LOC_03356 or vbh:CMV30_05015.

Sphingolipid metabolism
- LacCer + H2O ⇌ alpha-D-Galactose + Glucocerebroside in the cytosol. R06099 (EC 3.2.1.23), encoded by fgg:FSB75_17425 or kpnk:BN49_2708 or krd:A3780_04755 or pmw:B2K_29645 or lrs:PX52LOC_03356 or vbh:CMV30_05015.
- Sulfatide + H2O ⇌ Cerebroside + Sulfate + H+ in the cytosol. Sulfatide sulfohydrolase (EC 3.1.6.1, 3.1.6.8), encoded by rjg:CCGE525_31725 or pcay:FRD00_07775 or phh:AFB00_15765 or vir:X953_15095.

Steroid hormone biosynthesis
- Estrone 3-sulfate + H2O → Estrone + Sulfate + H+ in the cytosol. Estrone 3-sulfate sulfohydrolase (EC 3.1.6.1, 3.1.6.2), encoded by rjg:CCGE525_31725 or pcay:FRD00_07775 or phh:AFB00_15765 or vir:X953_15095.

Biosynthesis of ansamycins
- Aminofructose 6-phosphate + ribose-5-phosphate ⇌ Iminoerythrose 4-phosphate + Sedoheptulose7-phosphate in the cytosol. 1-deoxy-1-imino-D-erythrose 4-phosphate synthase (EC 2.2.1.1), encoded by krd:A3780_05895 or krd:A3780_05900 or krd:A3780_16835 or krd:A3780_20055 or kor:AWR26_08020 or krd:A3780_15960 or apv:Apar_0129.

citrate lyase activation
- ATP + Dephospho-CoA ⇌ 2'-(5''-triphosphoribosyl)-3'-dephospho-CoA + Adenine in the cytosol. Atp:3'-Dephospho-Coa 5-Triphosphoribosyltransferase (EC 2.4.2.52, 2.7.8.25), encoded by auh:AWM75_07060 or aeu:ACEE_04550 or sult:FA592_03135 or krd:A3780_22795 or krd:A3780_20195 or krd:A3780_11635.

Biosynthesis of type II polyketide products
- Plicamycin → 4'-keto-mithramycin + 2 H+ in the cytosol. R09354, encoded by ag:CAK50787.
- (S)-DNPA + 2 H+ ⇌ 5-Deoxodihydrokalafungin in the cytosol. rxn04527, encoded by sdv:BN159_2506.

pyruvate fermentation to acetate and lactate I
- NAD + CoA + Pyruvate ⇌ NADH + CO2 + Acetyl-CoA in the cytosol. Pyruvate Dehydrogenase (EC 1.2.1.-, 1.2.1.M10, 1.2.4.1), encoded by bam:Bamb_1775 or kor:AWR26_20895 or krd:A3780_02840 or krd:A3780_02845.

4-hydroxyphenylacetate degradation
- 4-Hydroxy-2-ketopimelate ⇌ Pyruvate + 4-Oxobutanoate in the cytosol. 4-Hydroxy-2-Oxo-Heptandioate Succinate Semialdehyde-Lyase (Pyruvate-Forming) (EC 4.1.2.-, 4.1.2.52), encoded by krd:A3780_01580.

Carbon fixation pathways in prokaryotes
- NADP + Propionyl-CoA ⇌ Acrylyl-CoA + NADPH + H+ in the cytosol. Propanoyl-Coa:Nadp+ 2-Oxidoreductase, Nucleus (EC 1.3.1.-, 1.3.1.84), encoded by ccx:COCOR_03605 or llu:AKJ09_03010 or krd:A3780_14520.
- Succinyl-CoA + L-Malate ⇌ Malyl-CoA + Succinate in the cytosol. Succinyl-Coa:Malate Coa-Transferase (EC 2.8.3.-, 2.8.3.22), encoded by cau:Caur_0178.

Toluene degradation
- 2-Chloro-5-methyl-cis-dienelactone + H2O ⇌ 2-Chloro-5-methylmaleylacetate + H+ in the cytosol. Dienelactone Hydrolase (EC 3.1.1.45), encoded by krd:A3780_21025 or lgl:AO203_08880 or llu:AKJ09_01258 or let:O77CONTIG1_04270 or krd:A3780_25740.
- 3-Chloro-2-methylmaleylacetate + H+ → 3-Chloro-2-methyldienelactone + H2O in the cytosol. Dienelactone Hydrolase (EC 3.1.1.45), encoded by krd:A3780_21025 or lgl:AO203_08880 or llu:AKJ09_01258 or let:O77CONTIG1_04270 or krd:A3780_25740.

Aminoacyl-tRNA biosynthesis
- Glu-tRNA(Gln) + H2O + ATP + L-Glutamine ⇌ Gln-tRNA(Gln) + ADP + Phosphate + L-Glutamate + H+ in the cytosol. Glu-Trna(Gln):L-Glutamine Amido-Ligase(Adp-Forming) (EC 6.3.5.7), encoded by krd:A3780_19080.
- Asn-tRNA(Asn) + ADP + Phosphate + L-Glutamate + 2 H+ ⇌ Asp-tRNA(Asn) + H2O + ATP + L-Glutamine in the cytosol. Asp-tRNA(Asn):L-glutamine amido-ligase (ADP-forming) (EC 6.3.5.6), encoded by krd:A3780_19080.

Glycosphingolipid biosynthesis - ganglio series
- GM2 + H2O ⇌ N-Acetyl-beta-D-galactosamine + GM3 in the cytosol. N-Acetyl-D-galactosaminyl-(N-acetylneuraminyl)-D-galactosyl-D- glucosylceramide N-acetylhexosaminohydrolase (EC 3.2.1.52), encoded by krd:A3780_06545.

Penicillin and cephalosporin biosynthesis
- ACV + O2 → Isopenicillin N + 2 H2O in the cytosol. rxn03327 (EC 1.21.3.1), encoded by psuu:Psuf_059690.

cyanate degradation
- H+ + H2CO3 ⇌ H2O + CO2 in the cytosol. Carbonic acid hydro-lyase (EC 4.2.1.1), encoded by asip:AQUSIP_11000 or alg:AQULUS_11450 or azq:G3580_02265 or krd:A3780_02900 or kor:AWR26_19905 or dar:Daro_0099.

unsaturated, even numbered fatty acid beta-oxidation
- 3-Hydroxybutanoyl-CoA ⇌ H2O + Crotonyl-CoA in the cytosol. Atech2 (EC 4.2.1.119, 4.2.1.17, 4.2.1.55), encoded by krd:A3780_21190 or dex:HWD60_13890.

Ether lipid metabolism
- 1-Radyl-2-acyl-sn-glycero-3-phosphocholine + H2O ⇌ 1-Alkyl-sn-glycero-3-phosphocholine + Carboxylic acid + H+ in the cytosol. Plasmanylcholine 2-acylhydrolase (EC 3.1.1.4), encoded by krd:A3780_25670.
- Plasmenylethanolamine + H2O ⇌ 1-Alkenylglycerophosphoethanolamine + Carboxylic acid + H+ in the cytosol. Plasmenylethanolamine 2-acylhydrolase (EC 3.1.1.4), encoded by krd:A3780_25670.

trehalose degradation I (low osmolarity)
- H2O + Trehalose 6-phosphate ⇌ beta-D-Glucose + beta-D-Glucose 6-phosphate in the cytosol. R06113 (EC 3.2.1.122, 3.2.1.93), encoded by kor:AWR26_00075 or krd:A3780_01250 or krd:A3780_17170.

Synthesis and degradation of ketone bodies
- H2O + Acetyl-CoA + Acetoacetyl-CoA → HMG-CoA + CoA + H+ in the cytosol. Hydroxymethylglutaryl Coa Synthase, Mitochondrial (EC 2.3.3.10, 4.1.3.5), encoded by mka:MK1379.
- HMG-CoA → Acetyl-CoA + Acetoacetate in the cytosol. Hydroxymethylglutaryl Coenzyme A Lyase (EC 4.1.3.4), encoded by krd:A3780_10990.

fructoselysine and psicoselysine degradation
- fructoselysine + ATP ⇌ Fructoselysine 6-phosphate + ADP + H+ in the cytosol. rxn11510 (EC 2.7.1.-, 2.7.1.218), encoded by krd:A3780_00625.

Kdo transfer to lipid IVA III (Chlamydia)
- CMP-KDO + kdo2-lipid iva ⇌ Kdo3-lipid IVA + CMP + H+ in the cytosol. Cmp-3-Deoxy-D-Manno-Oct-2-Ulosonate:(Kdo)2-Lipid Iva 3-Deoxy-D-Manno-Oct-2-Ulosonate Transferase [(2->8) Glycosidic Bond-Forming] (EC 2.4.99.14), encoded by hor:Hore_18890 or hhl:Halha_2401 or kor:AWR26_00515.

glycerol degradation V
- Phosphoenolpyruvate + Glycerone → Pyruvate + Glycerone-phosphate in the cytosol. Phosphoenolpyruvate:glycerone phosphotransferase (EC 2.7.1.121), encoded by lxl:KDY119_01360 or parr:EOJ32_14045 or frp:AX769_12110.

L-idonate degradation
- L-Idonate + NADP ⇌ 5-Dehydrogluconate + NADPH + H+ in the cytosol. L-Idonate:NADP oxidoreductase (EC 1.1.1.128, 1.1.1.264), encoded by pdz:HHA33_06950.

Arachidonic acid metabolism
- 15(S)-HPETE + 2 GSH → Oxidized glutathione + 15(S)-HETE + H2O in the cytosol. Glutathione: 15-HPETE oxidoreductase (EC 1.11.1.9), encoded by krd:A3780_09490 or krd:A3780_16235.
- 5(S)-HPETE + 2 GSH → 5-HETE + H2O + Oxidized glutathione in the cytosol. Glutathione: 5-HPETE oxidoreductase (EC 1.11.1.9), encoded by krd:A3780_09490 or krd:A3780_16235.

ribose phosphorylation
- Ribose ⇌ beta-D-Ribofuranose in the cytosol. D-Ribose Pyranase (EC 5.-.-.-, 5.4.99.-, 5.4.99.62), encoded by krd:A3780_24850.

Phosphonate and phosphinate metabolism
- Demethylphosphinothricin + Acetyl-CoA ⇌ N-Adpt + CoA + H+ in the cytosol. acetyl-CoA:demethylphosphinothricin N-acetyltransferase (EC 2.3.1.-, 2.3.1.183), encoded by mmw:Mmwyl1_0493 or ag:CAA35093 or svc:STVA_27230.

Clavulanic acid biosynthesis
- Clavulanate-9-aldehyde + NADPH + H+ ⇌ Clavulanate + NADP in the cytosol. clavulanate:NADP+ oxidoreductase, encoded by sclf:BB341_07840 or svi:Svir_33490.

enterobacterial common antigen biosynthesis
- UDP-N-acetylglucosamine + Undecaprenylphosphate ⇌ Undecaprenyl diphospho N-acetyl-glucosamine + UMP in the cytosol. Udp-N-Acetyl-D-Glucosamine:Undecaprenyl-Phosphate N-Acetyl-D-Glucosamine Phosphotransferase (EC 2.7.8.33), encoded by gur:Gura_3046 or krd:A3780_25520.

Polyketide sugar unit biosynthesis
- dTDP-4-amino-4,6-dideoxy-D-glucose + 2-Oxoglutarate ⇌ L-Glutamate + dTDP-4-oxo-6-deoxy-D-glucose in the cytosol. dTDP-4-amino-4,6-dideoxy-D-glucose:2-oxoglutarate aminotransferase (EC 2.6.1.33), encoded by esh:C1N69_14925.

Tetracycline biosynthesis
- 1,3,10,11,12-pentahydroxytetracene-2-carboxamide + S-Adenosyl-L-methionine → 6-Methylpretetramide + S-Adenosyl-homocysteine + H+ in the cytosol. S-adenosyl-L-methionine:pretetramid C-methyltransferase (EC 2.1.1.-, 2.1.1.M31), encoded by msa:Mycsm_04325.

Biosynthesis of vancomycin group antibiotics
- dTDP-3-amino-2,3,6-trideoxy-D-threo-hexopyranos-4-ulose + S-Adenosyl-L-methionine → dTDP-3-amino-2,3,6-trideoxy-C-methyl-D-erythro-hexopyranos-4-ulose + S-Adenosyl-homocysteine + H+ in the cytosol. rxn04476, encoded by ahm:TL08_05820.

D-Arginine and D-ornithine metabolism
- D-Arginine + 2-Oxo acid ⇌ 2-Oxo-5-guanidinopentanoate + D-Amino acid in the cytosol. D-Arginine:2-oxoglutarate aminotransferase (EC 2.6.1.21), encoded by krd:A3780_04105.
- D-Ornithine + 2-Oxo acid ⇌ 2-Oxo-5-aminovalerate + D-Amino acid in the cytosol. D-Ornithine:2-oxoglutarate aminotransferase (EC 2.6.1.21), encoded by krd:A3780_04105.

L-lysine biosynthesis I
- Pyruvate + L-Aspartate4-semialdehyde → Dihydrodipicolinate + 2 H2O + H+ in the cytosol. L-Aspartate-4-Semialdehyde Hydro-Lyase (Adding Pyruvate And Cyclizing) (EC 4.2.1.52), no gene assigned.

poly(ribitol phosphate) wall teichoic acid biosynthesis I (B. subtilis)
- Undecaprenyl diphospho N-acetyl-glucosamine + UDP-N-acetyl-D-mannosamine ⇌ N-Acetyl-beta-D-mannosaminyl-1,4-N-acetyl-D- glucosaminyldiphosphoundecaprenol + UDP in the cytosol. Udp-N-Acetyl-D-Mannosamine:N-Acetyl-Beta-D-Glucosaminyldiphosphoundecaprenol Beta-1,4-N-Acetylmannosaminyltransferase (EC 2.4.1.187), no gene assigned.

rubber biosynthesis
- Isopentenyldiphosphate + Farnesyldiphosphate → trans,trans,cis-Geranylgeranyl diphosphate + PPi + H+ in the cytosol. Farnesyl Diphosphate:Isopentenyl Diphosphate Farnesyl Cistransferase (EC 2.5.1.-), no gene assigned.

mevalonate pathway II (archaea)
- 5-phosphomevalonate + H+ → H2O + CO2 + Isopentenyl phosphate in the cytosol. phosphomevalonate decarboxylase, no gene assigned.

iron reduction and absorption
- 2 Fe2+ [extracellular] ⇌ 2 Fe2+ [cytosol]. RXN-9458.ce, no gene assigned.

capsaicin biosynthesis
- Isobutyryl-CoA + 9 NADPH + 8 H+ + 2 Malonyl-acyl-carrierprotein- ⇌ (E)-8-methyl-6-nonenoate + 5 H2O + 9 NADP + CoA + 2 ACP in the cytosol. rxn41088_c, no gene assigned.
- 3 H2O + H+ + Isobutyryl-CoA + 2 Malonyl-acyl-carrierprotein- ⇌ 4 O2 + CoA + 2 ACP + (E)-8-methyl-6-nonenoate in the cytosol. RXN-8926, no gene assigned.